A KEGG organism pathway
Organism: Zymomonas mobilis subsp. mobilis CP4 = NRRL B-14023 (Prokaryotes > Bacteria > Alphaproteobacteria > Zymomonas)
Projected from a reference pathway through KEGG orthologs, so not all of it need apply to this organism.

Reaction sequence 1:
1. 5-Phospho-alpha-D-ribose 1-diphosphate <=> 1-(5-Phospho-D-ribosyl)-ATP. 1-(5-Phospho-D-ribosyl)-ATP + Diphosphate <=> ATP + 5-Phospho-alpha-D-ribose 1-diphosphate (R01071, EC 2.4.2.17). Catalysed by ATP phosphoribosyltransferase: ZCP4_1606; ATP phosphoribosyltransferase regulatory subunit: ZCP4_1476.
2. 1-(5-Phospho-D-ribosyl)-ATP => Phosphoribosyl-AMP. 1-(5-Phospho-D-ribosyl)-ATP + H2O <=> Phosphoribosyl-AMP + Diphosphate (R04035, EC 3.6.1.31). Catalysed by phosphoribosyl-ATP pyrophosphohydrolase: ZCP4_1648.
3. Phosphoribosyl-AMP => 5-(5-Phospho-D-ribosylaminoformimino)-1-(5-phosphoribosyl)-imidazole-4-carboxamide. Phosphoribosyl-AMP + H2O <=> 5-(5-Phospho-D-ribosylaminoformimino)-1-(5-phosphoribosyl)-imidazole-4-carboxamide (R04037, EC 3.5.4.19). Catalysed by phosphoribosyl-AMP cyclohydrolase: ZCP4_0156.
4. 5-(5-Phospho-D-ribosylaminoformimino)-1-(5-phosphoribosyl)-imidazole-4-carboxamide <=> N-(5'-Phospho-D-1'-ribulosylformimino)-5-amino-1-(5''-phospho-D-ribosyl)-4-imidazolecarboxamide (R04640, EC 5.3.1.16). Catalysed by phosphoribosylformimino-5-aminoimidazole carboxamide ribotide isomerase: ZCP4_1646.
5. N-(5'-Phospho-D-1'-ribulosylformimino)-5-amino-1-(5''-phospho-D-ribosyl)-4-imidazolecarboxamide => D-erythro-1-(Imidazol-4-yl)glycerol 3-phosphate. N-(5'-Phospho-D-1'-ribulosylformimino)-5-amino-1-(5''-phospho-D-ribosyl)-4-imidazolecarboxamide + L-Glutamine <=> D-erythro-1-(Imidazol-4-yl)glycerol 3-phosphate + 1-(5'-Phosphoribosyl)-5-amino-4-imidazolecarboxamide + L-Glutamate (R04558, EC 4.3.2.10). Catalysed by imidazole glycerol-phosphate synthase subunit HisF: ZCP4_1647; imidazole glycerol-phosphate synthase subunit HisH: ZCP4_1645.
6. D-erythro-1-(Imidazol-4-yl)glycerol 3-phosphate => 3-(Imidazol-4-yl)-2-oxopropyl phosphate. D-erythro-1-(Imidazol-4-yl)glycerol 3-phosphate <=> 3-(Imidazol-4-yl)-2-oxopropyl phosphate + H2O (R03457, EC 4.2.1.19). Catalysed by imidazoleglycerol-phosphate dehydratase: ZCP4_1644.
7. 3-(Imidazol-4-yl)-2-oxopropyl phosphate <=> L-Histidinol phosphate. L-Histidinol phosphate + 2-Oxoglutarate <=> 3-(Imidazol-4-yl)-2-oxopropyl phosphate + L-Glutamate (R03243, EC 2.6.1.9). Catalysed by histidinol-phosphate aminotransferase: ZCP4_0718, ZCP4_0854, ZCP4_1215.
8. L-Histidinol phosphate => L-Histidinol. L-Histidinol phosphate + H2O <=> L-Histidinol + Orthophosphate (R03013, EC 3.1.3.15). Catalysed by histidinol-phosphatase: ZCP4_1631.
9. L-Histidinol => L-Histidinal. L-Histidinol + NAD+ <=> L-Histidinal + NADH + H+ (R03012, EC 1.1.1.23). Catalysed by histidinol dehydrogenase: ZCP4_1605.
10. L-Histidinal => L-Histidine. L-Histidinal + H2O + NAD+ <=> L-Histidine + NADH + H+ (R01163, EC 1.1.1.23). Catalysed by histidinol dehydrogenase: ZCP4_1605.

Further reactions:
L-Glutamate + L-Cysteine => gamma-L-Glutamyl-L-cysteine. ATP + L-Glutamate + L-Cysteine <=> ADP + Orthophosphate + gamma-L-Glutamyl-L-cysteine (R00894, EC 6.3.2.2). Catalysed by glutamate---cysteine ligase: ZCP4_1601.

This pathway is Histidine metabolism - Zymomonas mobilis subsp. mobilis CP4 = NRRL B-14023.
KEGG pathway zmi00340
Class: Metabolism > Amino acid metabolism

Modules complete in this genome:
Histidine biosynthesis, PRPP => histidine (M00026)
